A KEGG organism pathway
Organism: Treponema peruense (Prokaryotes > Bacteria > Spirochaetota > Treponema)
Derived from the reference map by orthology, which does not show that the pathway is active here.

## Genes
mutS (IWA51_04800): DNA mismatch repair protein MutS [K03555]
IWA51_03270: Smr/MutS family protein [K07456]
mutL (IWA51_07800): DNA mismatch repair endonuclease MutL [K03572]
IWA51_00625: UvrD-helicase domain-containing protein [K03657; EC 5.6.2.4]
IWA51_02890: UvrD-helicase domain-containing protein [K03657; EC 5.6.2.4]
IWA51_07445: UvrD-helicase domain-containing protein [K03657; EC 5.6.2.4]
xseA (IWA51_07790): exodeoxyribonuclease VII large subunit [K03601; EC 3.1.11.6]
xseB (IWA51_07795): exodeoxyribonuclease VII small subunit [K03602; EC 3.1.11.6]
recJ (IWA51_05885): single-stranded-DNA-specific exonuclease RecJ [K07462; EC 3.1.-.-]
ssb (IWA51_01665): single-stranded DNA-binding protein [K03111]
IWA51_02225: single-stranded DNA-binding protein [K03111]
ssb (IWA51_07155): single-stranded DNA-binding protein [K03111]
ssb (IWA51_07275): single-stranded DNA-binding protein [K03111]
dnaE (IWA51_09620): DNA polymerase III subunit alpha [K02337; EC 2.7.7.7]
dnaN (IWA51_00010): DNA polymerase III subunit beta [K02338; EC 2.7.7.7]
dnaX (IWA51_02550): DNA polymerase III subunit gamma/tau [K02343; EC 2.7.7.7]
IWA51_07390: DNA polymerase III [K02343; EC 2.7.7.7]
holA (IWA51_11320): DNA polymerase III subunit delta [K02340; EC 2.7.7.7]
IWA51_08570: 3'-5' exonuclease [K02342; EC 2.7.7.7]
ligA (IWA51_05870): NAD-dependent DNA ligase LigA [K01972; EC 6.5.1.2]
IWA51_00235: DNA adenine methylase [K06223; EC 2.1.1.72]

The pathway described above: Mismatch repair - Treponema peruense
KEGG pathway tper03430
Class: Genetic Information Processing > Replication and repair

DNA mismatch repair (MMR) is a highly conserved biological pathway that plays a key role in maintaining genomic stability. MMR corrects DNA mismatches generated during DNA replication, thereby preventing mutations from becoming permanent in dividing cells. MMR also suppresses homologous recombination and was recently shown to play a role in DNA damage signaling. Defects in MMR are associated with genome-wide instability, predisposition to certain types of cancer including HNPCC, resistance to certain chemotherapeutic agents, and abnormalities in meiosis and sterility in mammalian systems. The Escherichia coli MMR pathway has been extensively studied and is well characterized. In E. coli, the mismatch-activated MutS-MutL-ATP complex licenses MutH to incise the nearest unmethylated GATC sequence. UvrD and an exonuclease generate a gap. This gap is filled by pol III and DNA ligase. The GATC sites are then methylated by Dam. Several human MMR proteins have been identified based on their homology to E. coli MMR proteins. These include human homologs of MutS and MutL. Although E. coli MutS and MutL proteins are homodimers, human MutS and MutL homologs are heterodimers. The role of hemimethylated dGATC sites as a signal for strand discrimination is not conserved from E. coli to human. Human MMR is presumed to be nick-directed in vivo, and is thought to discriminate daughter and template strands using a strand-specific nick.
